A KEGG organism pathway
Organism: Saprospira grandis (Prokaryotes > Bacteria > Bacteroidota > Saprospira)
Derived from the reference map by orthology, which does not show that the pathway is active here.

## Genes
* vanX (SGRA_2881): peptidase m15d vanx d-ala-d-ala dipeptidase [K08641; EC 3.4.13.22]
* alr (SGRA_2938): putative bifunctional UDP-N-acetylmuramoyl-tripeptide:D-alanyl-D-alanine ligase/alanine racemase [K01798; EC 5.1.1.1, 6.3.2.10]
* murF (SGRA_2760): UDP-N-acetylmuramoyl-tripeptide--D-alanyl-D-alanine ligase [K01929; EC 6.3.2.10]
* mraY (SGRA_0880): phospho-N-acetylmuramoyl-pentapeptide-transferase [K01000; EC 2.7.8.13]
* murG (SGRA_0883): udp-N-acetylglucosamine--N-acetylmuramyL-(pentapeptide) pyrophosphoryL-undecaprenol N-acetylglucosamine [K02563; EC 2.4.1.227]

Name of this pathway: Vancomycin resistance - Saprospira grandis
KEGG pathway sgn01502
Class: Human Diseases > Drug resistance: antimicrobial

Vancomycin (VCM) is a glycopeptide antibiotic agent that inhibits the synthesis of peptidolgycan in the production of bacterial cell walls. It is active in most Gram-positive bacteria and acts by binding to the D-Ala-D-Ala C-terminus of pentapeptide, thus blocking the addition of subunits to the peptidoglycan backbone. The resistance to VCM was first described among enterococci in the late 1980s in Europe. Subsequently, vancomycin-resistant enteococci (VRE) have been observed in many countries. The genes encoding resistance are carried on plasmids that can tranfer themselves from cell to cell and on tranponsons that can jump from plamids to the chromosome. Up to now, at least six resistance operon types are characterized, namely VanA, VanB, VanC, VanD, VanE and VanG. The VanA and VanB operons are detected on plasmids or in the chromosome, whereas the rest are found in the chromosome. In addition, Streptomyces, which is non-pathogenic, non-glycopeptide-producing actinomycete, also shows high-level resistance to VCM. In Streptomyces, novel genes (vanK and vanJ) are characterized with no counterparts found in the resistance clusters of pathogenic bacteria. The expression of vancomycin resistance pathway is induced by the VanS-VanR two component system, and D-Ala-D-Lac or D-Ala-D-Ser dipsipeptides are formed in place of D-Ala-D-Ala dipeptide. Thus, VCM cannot bind to pentadepsipeptide[D-Lac] or pentadepsipeptide[D-Ser]. The D-Ala-D-Lac variation shows high levels of resistance to VCM, especially in VanA type, wheras the D-Ala-D-Ser variation shows low levels of resistance. The modified pepidoglycan can interact with cross-linking enzymes (PBPs), thus cell wall is successfully formed.
